Organism: Shewanella hanedai. Proteins placed by automatic annotation (unreviewed entries).

Sub-pathway: GMP from XMP (L-Gln route)
Step 1 of 1: GMP synthase (glutamine-hydrolyzing) (EC 6.3.5.2). Genes: guaA (FN961_03615, A0A553JSY6)
  XMP + L-glutamine + ATP + H2O = GMP + L-glutamate + AMP + diphosphate + 2 H(+) [RHEA:11680]

Pathway: GMP biosynthesis (purine metabolism) in Shewanella hanedai.
